AGORA2 Aeromonas media ARB13: Lipopolysaccharide biosynthesis
Organism: Aeromonas media ARB13
30 reactions and 18 genes.

- D-Arabinose 5-phosphate + H2O + Phosphoenolpyruvate <=> 3-Deoxy-D-manno-octulosonate 8-phosphate + phosphate in the cytosol. 3-deoxy-D-manno-octulosonic-acid 8-phosphate synthease, reversible (EC 2.5.1.55), encoded by Aeromonas_media_ARB13__.RAST.CDS.3738. MetaNetX MNXR3176.
- H2O + 3-Deoxy-D-manno-octulosonate 8-phosphate => 3-Deoxy-D-manno-2-octulosonate + phosphate in the cytosol. 3-deoxy-manno-octulosonate-8-phosphatase (EC 3.1.3.45), encoded by Aeromonas_media_ARB13__.RAST.CDS.4014. MetaNetX MNXR3175.
- CTP + 3-Deoxy-D-manno-2-octulosonate => CMP-3-deoxy-D-manno-octulosonate + Diphosphate in the cytosol. 3-deoxy-manno-octulosonate cytidylyltransferase (EC 2.7.7.38), encoded by Aeromonas_media_ARB13__.RAST.CDS.413. MetaNetX MNXR69298.
- CMP-3-deoxy-D-manno-octulosonate + KDO-lipid IV(A) <=> CMP + H+ + KDO(2)-lipid IV(A) in the cytosol. 3-deoxy-D-manno-octulosonic acid transferase (EC 2.4.99.13), no gene assigned. MetaNetX MNXR3620.
- Dodecanoyl-ACP (n-C12:0ACP) + KDO(2)-lipid IV(A) => acyl carrier protein + KDO(2)-lipid IV(A) with laurate in the cytosol. Endotoxin Synthesis (lauroyl transferase) (EC 2.3.1.-), encoded by Aeromonas_media_ARB13__.RAST.CDS.1420 or Aeromonas_media_ARB13__.RAST.CDS.1419 or Aeromonas_media_ARB13__.RAST.CDS.3360. MetaNetX MNXR37169.
- KDO(2)-lipid IV(A) with laurate + Myristoyl-ACP (n-C14:0ACP) => acyl carrier protein + KDO(2)-lipid (A) in the cytosol. Endotoxin Synthesis (myristoyl transferase) (EC 2.3.1.-), no gene assigned. MetaNetX MNXR26675.
- ADP-L-glycero-D-manno-heptose + KDO(2)-lipid (A) => ADP + H+ + heptosyl-kdo2-lipidA in the cytosol. heptosyltransferase I (LPS core synthesis) (EC 2.4.1.-), no gene assigned. MetaNetX MNXR2941.
- ADP-L-glycero-D-manno-heptose + heptosyl-kdo2-lipidA => ADP + H+ + heptosyl-heptosyl-kdo2-lipidA in the cytosol. heptosyltransferase II (LPS core synthesis) (EC 2.4.1.-), encoded by Aeromonas_media_ARB13__.RAST.CDS.3463 or Aeromonas_media_ARB13__.RAST.CDS.380 or Aeromonas_media_ARB13__.RAST.CDS.378. MetaNetX MNXR2942.
- ATP + heptosyl-heptosyl-kdo2-lipidA => ADP + H+ + phospho-heptosyl-heptosyl-kdo2-lipidA in the cytosol. LPS heptose kinase I (LPS core synthesis) (EC 2.7.1.166), no gene assigned. MetaNetX MNXR69227.
- ADP-L-glycero-D-manno-heptose + phospho-heptosyl-heptosyl-kdo2-lipidA => ADP + H+ + heptosyl-phospho-heptosyl-heptosyl-kdo2-lipidA in the cytosol. heptosyltransferase III (LPS core synthesis) (EC 2.4.1.-), no gene assigned. MetaNetX MNXR83108.
- ATP + heptosyl-phospho-heptosyl-heptosyl-kdo2-lipidA => ADP + H+ + phospho-heptosyl-phospho-heptosyl-heptosyl-kdo2-lipidA in the cytosol. LPS heptose kinase II (LPS core synthesis) (EC 2.7.1.167), no gene assigned. MetaNetX MNXR69228.
- CMP-3-deoxy-D-manno-octulosonate + phospho-heptosyl-phospho-heptosyl-heptosyl-kdo2-lipidA => CMP + H+ + kdo-phospho-heptosyl-phospho-heptosyl-heptosyl-kdo2-lipidA in the cytosol. 3-deoxy-D-manno-octulosonic acid transferase III (LPS core biosynthesis) (EC 2.4.99.12), no gene assigned. MetaNetX MNXR69478.
- dTDP-L-rhamnose + kdo-phospho-heptosyl-phospho-heptosyl-heptosyl-kdo2-lipidA => dTDP + H+ + inner core oligosaccharide lipid A (E coli) in the cytosol. rhamnosyltransferase I (LPS core biosynthesis) (EC 2.4.1.-), no gene assigned. MetaNetX MNXR94267.
- inner core oligosaccharide lipid A (E coli) + UDPglucose => glucosyl-inner core oligosaccharide lipid A + H+ + UDP in the cytosol. glucosyltransferase I (LPS core synthesis) (EC 2.4.1.-), no gene assigned. MetaNetX MNXR94192.
- glucosyl-inner core oligosaccharide lipid A + UDPglucose => galactosyl-glucosyl-inner core oligosaccharide lipid A + H+ + UDP in the cytosol. galactosyltransferase I (LPS core synthesis) (EC 2.4.1.-), no gene assigned. MetaNetX MNXR69104.
- galactosyl-glucosyl-inner core oligosaccharide lipid A + UDPglucose => glucosyl-galactosyl-glucosyl-inner core oligosaccharide lipid A + H+ + UDP in the cytosol. glucosyltransferase II (LPS core synthesis) (EC 2.4.1.-), no gene assigned. MetaNetX MNXR69158.
- glucosyl-galactosyl-glucosyl-inner core oligosaccharide lipid A + UDPglucose => glucosyl-glucosyl-galactosyl-glucosyl-inner core oligosaccharide lipid A + H+ + UDP in the cytosol. glucosyltransferase III (LPS core synthesis) (EC 2.4.1.-), no gene assigned. MetaNetX MNXR69159.
- ADP-L-glycero-D-manno-heptose + glucosyl-glucosyl-galactosyl-glucosyl-inner core oligosaccharide lipid A => ADP + core oligosaccharide lipid A + H+ in the cytosol. heptosyltransferase IV (LPS core synthesis) (EC 2.4.1.56), no gene assigned. MetaNetX MNXR83109.
- CMP-3-deoxy-D-manno-octulosonate + 2,3,23-Tetrakis(beta-hydroxymyristoyl)-D-glucosaminyl-1,6-beta-D-glucosamine 1,4-bisphosphate => CMP + H+ + KDO-lipid IV(A) in the cytosol. 3-deoxy-D-manno-octulosonic acid transferase (EC 2.4.99.12), no gene assigned. MetaNetX MNXR3619.
- Sedoheptulose 7-phosphate <=> D-Glycero-D-manno-heptose 7-phosphate in the cytosol. sedoheptulose 7-phosphate isomerase (reversible) (EC 5.3.1.-), no gene assigned. MetaNetX MNXR19002.
- ATP + D-Glycero-D-manno-heptose 7-phosphate => ADP + D-Glycero-D-manno-heptose 1,7-bisphosphate + H+ in the cytosol. D-glycero-D-manno-heptose 7-phosphate kinase (EC 2.7.1.167, 2.7.7.70), no gene assigned. MetaNetX MNXR58824.
- D-Glycero-D-manno-heptose 1,7-bisphosphate + H2O => D-Glycero-D-manno-heptose 1-phosphate + phosphate in the cytosol. D-glycero-D-manno-heptose 1,7-bisphosphate phosphatase (EC 3.1.3.82, 3.1.3.83), encoded by Aeromonas_media_ARB13__.RAST.CDS.4421. MetaNetX MNXR2786.
- ATP + D-Glycero-D-manno-heptose 1-phosphate + H+ => ADP-D-glycero-D-manno-heptose + Diphosphate in the cytosol. D-glycero-D-manno-hepose 1-phosphate adenyltransferase (EC 2.7.1.167, 2.7.7.70), no gene assigned. MetaNetX MNXR74523.
- ADP-D-glycero-D-manno-heptose => ADP-L-glycero-D-manno-heptose in the cytosol. ADP-D-glycero-D-manno-heptose epimerase (EC 5.1.3.20), encoded by Aeromonas_media_ARB13__.RAST.CDS.3428. MetaNetX MNXR74422.
- dTDP-4-dehydro-6-deoxy-L-mannose(2-) + H+ + NADPH <=> dTDP-L-rhamnose + NADP+ in the cytosol. dTDP-4-dehydrorhamnose reductase, reversible (EC 1.1.1.133), encoded by Aeromonas_media_ARB13__.RAST.CDS.2428 or Aeromonas_media_ARB13__.RAST.CDS.3534. MetaNetX MNXR69950.
- H2O + UDP-3-O-(3-hydroxytetradecanoyl)-N-acetylglucosamine => Acetate + UDP-3-O-(3-hydroxytetradecanoyl)-D-glucosamine in the cytosol. UDP-3-O-acetylglucosamine deacetylase (EC 3.5.1.108), encoded by Aeromonas_media_ARB13__.RAST.CDS.3970. MetaNetX MNXR56025.
- (R)-3-Hydroxytetradecanoyl-[acyl-carrier protein] + UDP-3-O-(3-hydroxytetradecanoyl)-D-glucosamine => acyl carrier protein + H+ + UDP-2,3-bis(3-hydroxytetradecanoyl)glucosamine in the cytosol. UDP-3-O-(3-hydroxymyristoyl)glucosamine acyltransferase (EC 2.3.1.191), encoded by Aeromonas_media_ARB13__.RAST.CDS.2187. MetaNetX MNXR38093.
- 2,3-Bis(3-hydroxytetradecanoyl)-beta-D-glucosaminyl 1-phosphate + UDP-2,3-bis(3-hydroxytetradecanoyl)glucosamine => H+ + Lipid A Disaccharide + UDP in the cytosol. Lipid A disaccaride synthase (EC 2.4.1.182), encoded by Aeromonas_media_ARB13__.RAST.CDS.2190. MetaNetX MNXR55674.
- ATP + Lipid A Disaccharide => ADP + H+ + 2,3,23-Tetrakis(beta-hydroxymyristoyl)-D-glucosaminyl-1,6-beta-D-glucosamine 1,4-bisphosphate in the cytosol. Tetraacyldisaccharide 4kinase (EC 2.7.1.130), encoded by Aeromonas_media_ARB13__.RAST.CDS.415. MetaNetX MNXR5010.
- H2O + UDP-2,3-bis(3-hydroxytetradecanoyl)glucosamine => 2 H+ + 2,3-Bis(3-hydroxytetradecanoyl)-beta-D-glucosaminyl 1-phosphate + UMP in the cytosol. UDP-sugar hydrolase (EC 3.6.1.45), encoded by Aeromonas_media_ARB13__.RAST.CDS.4078. MetaNetX MNXR5314.

Genes: Aeromonas_media_ARB13__.RAST.CDS.3428, Aeromonas_media_ARB13__.RAST.CDS.1420, Aeromonas_media_ARB13__.RAST.CDS.1419, Aeromonas_media_ARB13__.RAST.CDS.3360, Aeromonas_media_ARB13__.RAST.CDS.4421, Aeromonas_media_ARB13__.RAST.CDS.3463, Aeromonas_media_ARB13__.RAST.CDS.380, Aeromonas_media_ARB13__.RAST.CDS.378, Aeromonas_media_ARB13__.RAST.CDS.413, Aeromonas_media_ARB13__.RAST.CDS.4014, Aeromonas_media_ARB13__.RAST.CDS.3738, Aeromonas_media_ARB13__.RAST.CDS.2190, Aeromonas_media_ARB13__.RAST.CDS.2428, Aeromonas_media_ARB13__.RAST.CDS.3534, Aeromonas_media_ARB13__.RAST.CDS.415, Aeromonas_media_ARB13__.RAST.CDS.2187, Aeromonas_media_ARB13__.RAST.CDS.3970, Aeromonas_media_ARB13__.RAST.CDS.4078